Biosynthesis of vancomycin group antibiotics in Shewanella sp. (strain ANA-3)
Subsystem of Path2Models BMID000000141152, a genome-scale metabolic model of Shewanella sp. (strain ANA-3). It holds 1 reaction and 2 genes.
The model assigns no subsystems; reactions are grouped by the KEGG pathway of their KEGG reaction, so a group may be only a fragment of its pathway. Arrows are two-way because the pipeline did not curate directions.

- H2O + dTDP-4-dehydro-6-deoxy-alpha-D-glucose ⇌ dTDP-alpha-D-glucose in the intracellular. dTDPglucose 4,6-hydro-lyase (EC 4.2.1.46), encoded by Shewana3_1379 or MetaCyc_GJ9K_1428_MONOMER.

Genes: Shewana3_1379, MetaCyc_GJ9K_1428_MONOMER